Pathway: Riboflavin metabolism - Brenneria goodwinii
KEGG pathway bgj00740
Organism: Brenneria goodwinii (Prokaryotes > Bacteria > Enterobacteria > Brenneria)
Derived from the reference map by orthology, which does not show that the pathway is active here.
Only part of this genome's gene assignments is listed here.
Class: Metabolism > Metabolism of cofactors and vitamins

Riboflavin biosynthesis, plants and bacteria, GTP => riboflavin/FMN/FAD (module M00125, complete in this genome):
1. GTP => 2,5-Diamino-6-(5-phospho-D-ribosylamino)pyrimidin-4(3H)-one. GTP + 4 H2O <=> Formate + 2,5-Diamino-6-(5-phospho-D-ribosylamino)pyrimidin-4(3H)-one + 2 Orthophosphate (R00425, EC 3.5.4.25). Catalysed by GTP cyclohydrolase II: ribA (AWC36_06575).
2. 2,5-Diamino-6-(5-phospho-D-ribosylamino)pyrimidin-4(3H)-one => 5-Amino-6-(5'-phosphoribosylamino)uracil. 2,5-Diamino-6-(5-phospho-D-ribosylamino)pyrimidin-4(3H)-one + H2O <=> 5-Amino-6-(5'-phosphoribosylamino)uracil + Ammonia (R03459, EC 3.5.4.26). Catalysed by diaminohydroxyphosphoribosylaminopyrimidine deaminase / 5-amino-6-(5-phosphoribosylamino)uracil reductase: ribD (AWC36_13025).
3. 5-Amino-6-(5'-phosphoribosylamino)uracil => 5-Amino-6-(5'-phospho-D-ribitylamino)uracil. 5-Amino-6-(5'-phospho-D-ribitylamino)uracil + NADP+ <=> 5-Amino-6-(5'-phosphoribosylamino)uracil + NADPH + H+ (R03458, EC 1.1.1.193). Catalysed by diaminohydroxyphosphoribosylaminopyrimidine deaminase / 5-amino-6-(5-phosphoribosylamino)uracil reductase: ribD.
4. 5-Amino-6-(5'-phospho-D-ribitylamino)uracil => 5-Amino-6-(1-D-ribitylamino)uracil. 5-Amino-6-(5'-phospho-D-ribitylamino)uracil + H2O <=> 5-Amino-6-(1-D-ribitylamino)uracil + Orthophosphate (R07280, EC 3.1.3.104). Catalysed by FMN hydrolase / 5-amino-6-(5-phospho-D-ribitylamino)uracil phosphatase: AWC36_20200.
5. New starting compound: D-Ribulose 5-phosphate => L-3,4-Dihydroxybutan-2-one 4-phosphate. D-Ribulose 5-phosphate <=> L-3,4-Dihydroxybutan-2-one 4-phosphate + Formate (R07281, EC 4.1.99.12). Catalysed by 3,4-dihydroxy 2-butanone 4-phosphate synthase: ribB (AWC36_14145).
6. 5-Amino-6-(1-D-ribitylamino)uracil + L-3,4-Dihydroxybutan-2-one 4-phosphate => 6,7-Dimethyl-8-(D-ribityl)lumazine. 5-Amino-6-(1-D-ribitylamino)uracil + L-3,4-Dihydroxybutan-2-one 4-phosphate <=> 6,7-Dimethyl-8-(D-ribityl)lumazine + 2 H2O + Orthophosphate (R04457, EC 2.5.1.78). Catalysed by 6,7-dimethyl-8-ribityllumazine synthase: ribH (AWC36_13020).
7. 6,7-Dimethyl-8-(D-ribityl)lumazine => Riboflavin. 2 6,7-Dimethyl-8-(D-ribityl)lumazine <=> Riboflavin + 5-Amino-6-(1-D-ribitylamino)uracil (R00066, EC 2.5.1.9). Catalysed by riboflavin synthase: AWC36_06490.
8. Riboflavin => FMN. ATP + Riboflavin <=> ADP + FMN (R00549, EC 2.7.1.26). Catalysed by riboflavin kinase / FMN adenylyltransferase: AWC36_22425.
9. FMN => FAD. ATP + FMN <=> Diphosphate + FAD (R00161, EC 2.7.7.2). Catalysed by riboflavin kinase / FMN adenylyltransferase: AWC36_22425.

Further reactions:
FMN => Riboflavin. FMN + H2O <=> Riboflavin + Orthophosphate (R00548, EC 3.1.3.102). Catalysed by FMN hydrolase / 5-amino-6-(5-phospho-D-ribitylamino)uracil phosphatase: AWC36_20200.
Riboflavin => Reduced riboflavin. Reduced riboflavin + NADP+ <=> Riboflavin + NADPH + H+ (R05707, EC 1.5.1.41). Catalysed by NAD(P)H-flavin reductase: fre (AWC36_19800).
FMN => Reduced FMN. Reduced FMN + NAD+ <=> FMN + NADH + H+ (R05705, EC 1.5.1.41). Catalysed by NAD(P)H-flavin reductase: fre.
Dimethylallyl phosphate + Reduced FMN => Prenylated FMNH2. Dimethylallyl phosphate + Reduced FMN <=> Prenylated FMNH2 + Orthophosphate (R11225, EC 2.5.1.129). Catalysed by flavin prenyltransferase: AWC36_03070, AWC36_14205.
FMN => Reduced FMN. Reduced FMN + NADP+ <=> FMN + NADPH + H+ (R05706, EC 1.5.1.38). Catalysed by FMN reductase: AWC36_06110.
Riboflavin => Reduced riboflavin. Reduced riboflavin + NAD+ <=> Riboflavin + NADH + H+ (R09750, EC 1.5.1.41). Catalysed by NAD(P)H-flavin reductase: fre.
Dimethylallyl diphosphate => Dimethylallyl phosphate. Dimethylallyl diphosphate + H2O <=> Dimethylallyl phosphate + Orthophosphate (R12896, EC 3.6.1.-). Catalysed by ADP-ribose diphosphatase: nudF (AWC36_16615).
Prenol => Dimethylallyl phosphate. Prenol + ATP <=> Dimethylallyl phosphate + ADP (R12897, EC 2.7.1.-). Catalysed by hydroxyethylthiazole kinase: AWC36_02520.

Modules complete in this genome:
Riboflavin biosynthesis, plants and bacteria, GTP => riboflavin/FMN/FAD (M00125)
